Type X secretion system in Sediminispirochaeta smaragdinae DSM 11293

Genome GCF_000143985.1 (Spirochaetota); 1 of 6 orthologous groups present.

- ChiX, Type X secretion system peptidoglycan hydrolase component ChiX (COG6078): SPIRS_RS03695 (WP_148224028.1, 311 aa)
Not found in this genome: ChiW (COG6077), ChiY (COG6079), ChiZ (COG6080), LydA (COG6081), ZliS (COG3926)
